Pathway: Bacterial secretion system - Niallia taxi
KEGG pathway ntx03070
Organism: Niallia taxi (Prokaryotes > Bacteria > Bacilli > Niallia)
Derived from the reference map by orthology, which does not show that the pathway is active here.
Class: Environmental Information Processing > Membrane transport

## Genes
- secDF (NQZ71_07745): protein translocase subunit SecDF [K12257]
- secE (NQZ71_01700): preprotein translocase subunit SecE [K03073]
- secG (NQZ71_05240): preprotein translocase subunit SecG [K03075]
- secY (NQZ71_01525): preprotein translocase subunit SecY [K03076]
- yajC (NQZ71_07720): preprotein translocase subunit YajC [K03210]
- spoIIIJ (NQZ71_02335): YidC family membrane integrase SpoIIIJ [K03217]
- yidC (NQZ71_12640): membrane protein insertase YidC [K03217]
- secA (NQZ71_04865): preprotein translocase subunit SecA [K03070; EC 7.4.2.8]
- ftsY (NQZ71_15050): signal recognition particle-docking protein FtsY [K03110]
- ffh (NQZ71_15030): signal recognition particle protein [K03106; EC 3.6.5.4]
